Salicylic acid signaling

Organism: Triticum timopheevii subsp. timopheevii
Source: Plant Reactome R-TTI-6788019

Inferred computationally, by protein orthology, from the curated rice pathway; names of forms and residue numbers follow that pathway's proteins.

Parent pathway: Hormone signaling, transport, and metabolism

Steps (the source gives no order; links and order are inferred where one step's product is used by another):

(1) NPR1/NH1 activated by SA and Cu2+
Reaction: Cu2+ + ST + Homologues of OsNH1/NPR1 like (OS01G0194300) => activated NPR1/NH1
Location: cytosol
Where:
  ST = salicylate
  Homologues of OsNH1/NPR1 like (OS01G0194300) = any of Tritim_EIv0.3_0579650, Tritim_EIv0.3_1373480, Tritim_EIv0.3_0475520
  activated NPR1/NH1 = complex of Cu2+, ST, Homologues of OsNH1/NPR1 like (OS01G0194300)
Followed by: step 2

(2) Nuclear uptake of activated NPR1/NH1
Reaction: activated NPR1/NH1 [cytosol] => activated NPR1/NH1 [nucleoplasm]
Followed by: step 3

(3) TGA2/4 like binds activated NPR1/NH1
Reaction: activated NPR1/NH1 + TGA2/4 like => TGA/activated NPR1
Location: nucleoplasm
Where:
  TGA2/4 like = any of Homologues of OS03G0318600, Homologues of OS01G0808100, Homologues of OS07G0687700, Homologues of OS01G0859500, Homologues of OS05G0443900, Homologues of OS11G0152700
  Homologues of OS03G0318600 = any of Tritim_EIv0.3_0732410, Tritim_EIv0.3_0867520
  Homologues of OS01G0808100 = any of Tritim_EIv0.3_0529000, Tritim_EIv0.3_0631570
  Homologues of OS07G0687700 = any of Tritim_EIv0.3_0342450, Tritim_EIv0.3_0207940
  Homologues of OS01G0859500 = any of Tritim_EIv0.3_0638960, Tritim_EIv0.3_0536320, Tritim_EIv0.3_0536300
  Homologues of OS05G0443900 = any of Tritim_EIv0.3_0147170, Tritim_EIv0.3_0063750
  Homologues of OS11G0152700 = any of Tritim_EIv0.3_0849670, Tritim_EIv0.3_0711620
  TGA/activated NPR1 = complex of activated NPR1/NH1, TGA2/4 like
Followed by: step 4

(4) SSN2 binds TGA/activated NPR1
Reaction: Homologues of SSN2 (Os07g0593200) + TGA/activated NPR1 => TGA/NPR1/SSN2 complex
Location: nucleoplasm
Where:
  Homologues of SSN2 (Os07g0593200) = any of Tritim_EIv0.3_0361950, Tritim_EIv0.3_0224920
  TGA/NPR1/SSN2 complex = complex of TGA/activated NPR1, Homologues of SSN2 (Os07g0593200)

(5) Formation of EDS1/PAD4 complex
Reaction: Homologues of PAD4/EDS1 (OS11G0195500) + Homologues of PAD4/EDS1 (Os09g0392100) => EDS1/PAD4 complex
Location: cytosol
Activated by: ST
Where:
  Homologues of PAD4/EDS1 (OS11G0195500) = any of Tritim_EIv0.3_0842480, Tritim_EIv0.3_0704320
  Homologues of PAD4/EDS1 (Os09g0392100) = any of Tritim_EIv0.3_1082990, Tritim_EIv0.3_0961440
  EDS1/PAD4 complex = complex of Homologues of PAD4/EDS1 (OS11G0195500), Homologues of PAD4/EDS1 (Os09g0392100)
Followed by: step 6

(6) Nuclear uptake of EDs1/PAD4 complex
Reaction: EDS1/PAD4 complex [cytosol] => EDS1/PAD4 complex [nucleoplasm]
Followed by: step 7

(7) Transcription of ICS1(Os09g0361500)
Outputs: Homologues of ICS1(Os09g0361500)
Location: nucleoplasm
Activated by: activated CaM/CBP60g/SARD1 complex | EDS1/PAD4 complex | CPK5/Ca2+/WRKY complex
Inhibitors (-): activated CaM/CBP60a complex
Where:
  Homologues of ICS1(Os09g0361500) = any of Tritim_EIv0.3_1080900, Tritim_EIv0.3_0959130
  activated CaM/CBP60g/SARD1 complex = complex of CBP60g putative, Homologues of OS01G0134700, CaM/Ca2+
  CBP60g putative = any of Homologues of OS03G0778000, Homologues of OS11G0668300, Homologues of OS12G0547600, Homologues of Os02g0177800
  Homologues of OS03G0778000 = any of Tritim_EIv0.3_1003440, Tritim_EIv0.3_1003260, Tritim_EIv0.3_1003430, Tritim_EIv0.3_1129370, Tritim_EIv0.3_1003470, Tritim_EIv0.3_1129350, Tritim_EIv0.3_1129270, Tritim_EIv0.3_1129440
  Homologues of OS11G0668300 = any of Tritim_EIv0.3_0454300, Tritim_EIv0.3_0454110
  Homologues of OS12G0547600 = any of Tritim_EIv0.3_1058350, Tritim_EIv0.3_0935330
  Homologues of Os02g0177800 = any of Tritim_EIv0.3_1299890, Tritim_EIv0.3_0107800
  Homologues of OS01G0134700 = any of Tritim_EIv0.3_0462190, Tritim_EIv0.3_0561420, Tritim_EIv0.3_0551800
  CaM/Ca2+ = complex of Ca2+, Ghost homologue of CaM
  activated CaM/CBP60a complex = complex of Homologues of Os03g0436300, CaM/Ca2+
  Homologues of Os03g0436300 = any of Tritim_EIv0.3_1147530, Tritim_EIv0.3_1017390
  CPK5/Ca2+/WRKY complex = complex of CPK5/Ca2+ complex, Homologues of Os06g0649000
  CPK5/Ca2+ complex = complex of Homologues of OS02G0685900, Ca2+
  Homologues of OS02G0685900 = any of Tritim_EIv0.3_1329690, Tritim_EIv0.3_1221470
  Homologues of Os06g0649000 = any of Tritim_EIv0.3_1483200, Tritim_EIv0.3_1483140, Tritim_EIv0.3_1483110, Tritim_EIv0.3_1624220, Tritim_EIv0.3_1624190, Tritim_EIv0.3_1624170

(8) Transcription of WRKY 13
Outputs: Homologues of OsWRKY13
Location: nucleoplasm
Activated by: Homologues of WRKY45-1 (Os05g0322900)
Where:
  Homologues of OsWRKY13 = any of Tritim_EIv0.3_0521730, Tritim_EIv0.3_0624360
  Homologues of WRKY45-1 (Os05g0322900) = any of Tritim_EIv0.3_0427910, Tritim_EIv0.3_1444880, Tritim_EIv0.3_1585970, Tritim_EIv0.3_0293580
Followed by: step 9

(9) Transcription of WRKY 45
Outputs: Homologues of WRKY45-1 (Os05g0322900)
Location: nucleoplasm
Inhibitors (-): Homologues of OsWRKY13
Followed by: step 8

(10) Cu2+ Salicylic acid activate NPR3/NPR4
Reaction: NPR3 like/NPR4 like + Cu2+ + ST => activated NPR3/NPR4
Location: cytosol
Where:
  NPR3 like/NPR4 like = any of Homologues of OsNH3/OsNH2/NPR3/NPR4 Like (OS01G0767900), Homologues of OsNH3/OsNH2/NPR3/NPR4 Like (OS03G0667100)
  Homologues of OsNH3/OsNH2/NPR3/NPR4 Like (OS01G0767900) = any of Tritim_EIv0.3_0524700, Tritim_EIv0.3_0627260
  Homologues of OsNH3/OsNH2/NPR3/NPR4 Like (OS03G0667100) = any of Tritim_EIv0.3_0825930, Tritim_EIv0.3_0688680
  activated NPR3/NPR4 = complex of Cu2+, ST, NPR3 like/NPR4 like
Followed by: step 11

(11) Proteasomal degradation of OsNH1/NPR1 like
Inputs: Homologues of OsNH1/NPR1 like (OS01G0194300)
Location: cytosol
Activated by: activated NPR3/NPR4

(12) SA binds and activates OsMPK6
Reaction: ST + Homologues of MPK6(Os10g0533600) => activated MPK6
Location: cytosol
Where:
  Homologues of MPK6(Os10g0533600) = any of Tritim_EIv0.3_0045880, Tritim_EIv0.3_0130410
  activated MPK6 = complex of ST, Homologues of MPK6(Os10g0533600)
Followed by: step 13

(13) Phosphorylation of WRKY 45
Reaction: Homologues of WRKY45 (Os05g0322900) => Phosphorylated WRKY 45
Location: cytosol
Activated by: activated MPK6
Where:
  Homologues of WRKY45 (Os05g0322900) = any of Tritim_EIv0.3_0427910, Tritim_EIv0.3_1444880, Tritim_EIv0.3_1585970, Tritim_EIv0.3_0293580

(14) Transcription of JAZ8 like
Outputs: JAZ8 like
Location: nucleoplasm
Where:
  JAZ8 like = any of Homologues of JAZ (Os09g0401300), Homologues of JAZ1 like (LOC_Os09g26780)
  Homologues of JAZ (Os09g0401300) = any of Tritim_EIv0.3_0962000, Tritim_EIv0.3_1083590
  Homologues of JAZ1 like (LOC_Os09g26780) = any of Tritim_EIv0.3_1086000, Tritim_EIv0.3_0963770

(15) Transcription of OSNAC4
Outputs: Homologues of OsNAC4 (Os01g0816100)
Location: nucleoplasm
Where:
  Homologues of OsNAC4 (Os01g0816100) = any of Tritim_EIv0.3_0632620, Tritim_EIv0.3_0530110

(16) Transcription of HSF1
Outputs: Homologues of HSF1 (Os04g0568700)
Location: nucleoplasm
Where:
  Homologues of HSF1 (Os04g0568700) = any of Tritim_EIv0.3_0276670, Tritim_EIv0.3_0409140

(17) Transcription of WRKY62
Outputs: Homologues of WRKY62 (Os09g0417800)
Location: nucleoplasm
Activated by: Phosphorylated WRKY 45
Where:
  Homologues of WRKY62 (Os09g0417800) = any of Tritim_EIv0.3_0966500, Tritim_EIv0.3_1087780

(18) Transcription of WRKY 76
Outputs: Homologues of WRKY76 (Os09g0417600)
Location: nucleoplasm
Where:
  Homologues of WRKY76 (Os09g0417600) = any of Tritim_EIv0.3_0966530, Tritim_EIv0.3_0966540, Tritim_EIv0.3_1087820, Tritim_EIv0.3_1087810

(19) SNI1 dissociates from CBNAC
Reaction: SNI1/CBNAC complex => CBNAC like + Homologues of SNI1 (OS02G0312800)
Location: nucleoplasm
Where:
  SNI1/CBNAC complex = complex of CBNAC like, Homologues of SNI1 (OS02G0312800)
  CBNAC like = any of Homologues of CBNAC like (OS08G0157900), Homologues of CBNAC like (OS06G0101800)
  Homologues of CBNAC like (OS08G0157900) = any of Tritim_EIv0.3_1436950, Tritim_EIv0.3_1575130
  Homologues of CBNAC like (OS06G0101800) = any of Tritim_EIv0.3_1497490, Tritim_EIv0.3_1371900
  Homologues of SNI1 (OS02G0312800) = any of Tritim_EIv0.3_1319690, Tritim_EIv0.3_1210760

(20) proteosomal degradation of WRKY45
Inputs: Homologues of WRKY45 (Os05g0322900)
Location: cytosol

(21) Homologous recombination DNA repair (BRCA2A like)
Reaction: Homologues of BRCA2A like (OS01G0164800) + DNA breakage => Homologous recombination/ DNA repair
Location: nucleoplasm
Where:
  Homologues of BRCA2A like (OS01G0164800) = any of Tritim_EIv0.3_0474260, Tritim_EIv0.3_0577850

(22) Homologous recombiantion DNA repair (RAD51)
Reaction: Homologues of RAD51 (Os12g0497300) + DNA breakage => Homologous recombination/ DNA repair
Location: nucleoplasm
Activated by: salicylate
Where:
  Homologues of RAD51 (Os12g0497300) = any of Tritim_EIv0.3_1455150, Tritim_EIv0.3_1593960

Members (87): Tritim_EIv0.3_0045880, Tritim_EIv0.3_0063750, Tritim_EIv0.3_0107800, Tritim_EIv0.3_0130410, Tritim_EIv0.3_0147170, Tritim_EIv0.3_0207940, Tritim_EIv0.3_0224920, Tritim_EIv0.3_0276670, Tritim_EIv0.3_0293580, Tritim_EIv0.3_0342450, Tritim_EIv0.3_0361950, Tritim_EIv0.3_0409140, Tritim_EIv0.3_0427910, Tritim_EIv0.3_0454110, Tritim_EIv0.3_0454300, Tritim_EIv0.3_0462190, Tritim_EIv0.3_0474260, Tritim_EIv0.3_0475520, Tritim_EIv0.3_0521730, Tritim_EIv0.3_0524700, Tritim_EIv0.3_0529000, Tritim_EIv0.3_0530110, Tritim_EIv0.3_0536300, Tritim_EIv0.3_0536320, Tritim_EIv0.3_0551800, Tritim_EIv0.3_0561420, Tritim_EIv0.3_0577850, Tritim_EIv0.3_0579650, Tritim_EIv0.3_0624360, Tritim_EIv0.3_0627260, Tritim_EIv0.3_0631570, Tritim_EIv0.3_0632620, Tritim_EIv0.3_0638960, Tritim_EIv0.3_0688680, Tritim_EIv0.3_0704320, Tritim_EIv0.3_0711620, Tritim_EIv0.3_0732410, Tritim_EIv0.3_0825930, Tritim_EIv0.3_0842480, Tritim_EIv0.3_0849670, Tritim_EIv0.3_0867520, Tritim_EIv0.3_0935330, Tritim_EIv0.3_0959130, Tritim_EIv0.3_0961440, Tritim_EIv0.3_0962000, Tritim_EIv0.3_0963770, Tritim_EIv0.3_0966500, Tritim_EIv0.3_0966530, Tritim_EIv0.3_0966540, Tritim_EIv0.3_1003260, Tritim_EIv0.3_1003430, Tritim_EIv0.3_1003440, Tritim_EIv0.3_1003470, Tritim_EIv0.3_1017390, Tritim_EIv0.3_1058350, Tritim_EIv0.3_1080900, Tritim_EIv0.3_1082990, Tritim_EIv0.3_1083590, Tritim_EIv0.3_1086000, Tritim_EIv0.3_1087780, Tritim_EIv0.3_1087810, Tritim_EIv0.3_1087820, Tritim_EIv0.3_1129270, Tritim_EIv0.3_1129350, Tritim_EIv0.3_1129370, Tritim_EIv0.3_1129440, Tritim_EIv0.3_1147530, Tritim_EIv0.3_1210760, Tritim_EIv0.3_1221470, Tritim_EIv0.3_1299890, Tritim_EIv0.3_1319690, Tritim_EIv0.3_1329690, Tritim_EIv0.3_1371900, Tritim_EIv0.3_1373480, Tritim_EIv0.3_1436950, Tritim_EIv0.3_1444880, Tritim_EIv0.3_1455150, Tritim_EIv0.3_1483110, Tritim_EIv0.3_1483140, Tritim_EIv0.3_1483200, Tritim_EIv0.3_1497490, Tritim_EIv0.3_1575130, Tritim_EIv0.3_1585970, Tritim_EIv0.3_1593960, Tritim_EIv0.3_1624170, Tritim_EIv0.3_1624190, Tritim_EIv0.3_1624220